Urea cycle in Veillonella parvula ACS 068 V Sch12
Subsystem of AGORA2 Veillonella parvula ACS 068 V Sch12, a genome-scale metabolic model of Veillonella parvula ACS 068 V Sch12, version 2.01. It holds 7 reactions and 9 genes.

1. Acetylornithine deacetylase, reversible (ACODAr), EC 3.5.1.14, 3.5.1.16
   N(2)-acetyl-L-ornithine + H2O <=> Acetate + Ornithine  (cytosol)
   Genes: 768727.3.1786_8.peg
   MetaNetX MNXR30607

2. Glycine Amidinotransferase, Cytosolic (GLYAMDTRc), EC 2.1.4.1
   L-arginine + Glycine <=> guanidinoacetic acid + Ornithine  (cytosol)
   Genes: HMPREF9323_RS08685
   MetaNetX MNXR100312

3. ornithine carbamoyltransferase (OCBT), EC 2.1.3.3
   Carbamoyl phosphate + Ornithine <=> L-citrulline + H+ + phosphate  (cytosol)
   Genes: 768727.3.1783_21.peg or 768727.3.1824_21.peg
   MetaNetX MNXR51003

4. Ornithine Decarboxylase (ORNDC), EC 4.1.1.17
   H+ + Ornithine => CO2 + Putrescine  (cytosol)
   Genes: WP_004696038.1 or HMPREF9323_RS02630
   Rhea 22967; KEGG R00670; MetaNetX MNXR102209

5. Spermidine Synthase (SPMS), EC 2.5.1.16
   S-Adenosylmethioninamine + Putrescine => 5-Methylthioadenosine + H+ + Spermidine  (cytosol)
   Genes: HMPREF9323_RS00110 or WP_004696800.1
   KEGG R01920; MetaNetX MNXR95860

6. N-acetyl-g-glutamyl-phosphate reductase (AGPR), EC 1.2.1.38
   2-acetamido-5-oxopentanoate + NADP+ + phosphate <=> N-acetyl-L-gamma-glutamyl phosphate(3-) + H+ + NADPH  (cytosol)
   Genes: 768727.3.1785_5.peg
   MetaNetX MNXR571

7. L-Glutamate 5-Semialdehyde Dehydratase (Spontaneous) (G5SADs)
   L-Glutamate 5-semialdehyde => 1-Pyrroline-5-carboxylate + H2O + H+  (cytosol)
   Rhea 28237; KEGG R03314; MetaNetX MNXR99897

Genes: 768727.3.1786_8.peg, 768727.3.1785_5.peg, HMPREF9323_RS08685, 768727.3.1783_21.peg, 768727.3.1824_21.peg, WP_004696038.1, HMPREF9323_RS02630, HMPREF9323_RS00110, WP_004696800.1